EMBL GEMs Tenacibaculum soleae UCD KL19: Lysine metabolism
Organism: Tenacibaculum soleae UCD KL19
16 reactions and 8 genes.
The model file names no subsystems; reactions are grouped by the subsystem or pathway that their identifiers have in BiGG, VMH, KEGG or MetaCyc, so a group may be only a fragment of its pathway.

1. Lysine oxygenase, EC 1.13.12.2
   L-Lysine + O2 => CO2 + H+ + H2O + 5-Aminopentanamide  (cytosol)

2. APENTAMAH, EC 3.5.1.30
   H2O + 5-Aminopentanamide => 5-Aminopentanoate + Ammonia  (cytosol)
   Genes: WP_068701749.1

3. 5-aminopentanoate:2-oxoglutarate aminotransferase, EC 2.6.1.48
   2-Oxoglutarate + 5-Aminopentanoate <=> L-Glutamate + 5-Oxopentanoate  (cytosol)

4. 2 aminoadipate transaminase, EC 2.6.1.39
   L-Glutamate + 2 Oxoadipate <=> 2-Oxoglutarate + L 2 Aminoadipate  (cytosol)

5. Glutarate-semialdehyde:NAD+ oxidoreductase, EC 1.2.1.20
   H2O + NAD+ + 5-Oxopentanoate => 2 H+ + NADH + Glutarate  (cytosol)
   Genes: WP_068702938.1 or WP_068703540.1

6. Glutaryl-CoA synthetase, EC 6.2.1.6
   ATP + CoA + Glutarate => ADP + Phosphate + Glutaryl-CoA  (cytosol)
   Genes: WP_068705851.1

7. Glutaryl-CoA dehydrogenase (citosol), EC 1.3.99.7
   FAD + H+ + Glutaryl-CoA => Crotonoyl-CoA + CO2 + FADH2  (cytosol)
   Genes: WP_068702095.1

8. Lysine racemase, EC 5.1.1.9
   L-Lysine <=> D-Lysine  (cytosol)

9. D Lysinepyruvate aminotransferase
   Pyruvate + D-Lysine <=> D-Alanine + 6-Amino-2-oxohexanoate  (cytosol)

10. PPD2CSPp spontaneous cyclization reaction
   6-Amino-2-oxohexanoate <=> H2O + Delta1-Piperideine-2-carboxylate  (cytosol)

11. L PipecolateNADP 2 oxidoreductase, EC 1.5.1.21
   H+ + NADPH + Delta1-Piperideine-2-carboxylate => NADP+ + L-Pipecolate  (cytosol)

12. L Pipecolateoxygen 1 6 oxidoreductase, EC 1.5.3.7
   O2 + L-Pipecolate => H+ + Hydrogen peroxide + 2,3,4,5-Tetrahydropyridine-2-carboxylate  (cytosol)

13. AAPSAS, EC 1.2.1.31, 1.4.1.18
   H+ + H2O + 2,3,4,5-Tetrahydropyridine-2-carboxylate <=> L 2 Aminoadipate 6 semialdehyde  (cytosol)

14. L-aminoadipate-semialdehyde dehydrogenase (NADH), EC 1.2.1.31
   H2O + NAD+ + L 2 Aminoadipate 6 semialdehyde => 2 H+ + NADH + L 2 Aminoadipate  (cytosol)
   Genes: WP_028888108.1

15. 2 Oxoadipatelipoamde 2 oxidoreductase decarboxylating and acceptor succinylating, EC 1.2.4.2
   H+ + 2 Oxoadipate + Lipoamide => CO2 + S-Glutaryldihydrolipoamide  (cytosol)
   Genes: WP_068702570.1

16. Glutaryl CoAdihydrolipoamide S succinyltransferase, EC 2.3.1.61
   CoA + S-Glutaryldihydrolipoamide => Dihydrolipoamide + Glutaryl-CoA  (cytosol)
   Genes: WP_068702568.1